Organism: Dioscorea dumetorum
Source: MapMan bin assignment (PLAZA 5.0)

Genes assigned to this bin (2):
- DDU477G0192
- DDU511G0003

MapMan bin: Amino acid metabolism > biosynthesis > aspartate family > aspartate-derived amino acids > isoleucine > threonine reactive imine intermediate deaminase (RidA)
Identifier: 4.1.2.2.8.1
Parent bin: Amino acid metabolism > biosynthesis > aspartate family > aspartate-derived amino acids > isoleucine
